Organism: Pseudoalteromonas arctica. Proteins placed by automatic annotation (unreviewed entries).

Other members. Genes: lspA (HHO47_12595, A0A7Y0HCQ1)

Pathway: lipoprotein biosynthesis (signal peptide cleavage) (protein modification) in Pseudoalteromonas arctica.
